L-serine biosynthesis in Legionella shakespearei DSM 23087

Class: Amino-acid biosynthesis. Proteins placed by automatic annotation (unreviewed entries).

Sub-pathway: L-serine from 3-phospho-D-glycerate
Step 2 of 3: phosphoserine transaminase (EC 2.6.1.52). Genes: serC (Lsha_1604, A0A0W0YUG6)
  O-phospho-L-serine + 2-oxoglutarate = 3-phosphooxypyruvate + L-glutamate [RHEA:14329]
  4-(phosphooxy)-L-threonine + 2-oxoglutarate = (R)-3-hydroxy-2-oxo-4-phosphooxybutanoate + L-glutamate [RHEA:16573]
